Organism: Triticum aestivum
Source: PlantRegMap (part 2 of 8)

Genes with the motif in their promoter, continued:
TRAES3BF007300170CFD_TG, Traes_2DS_119508A0E, Traes_2BL_04DC8D71C, TRAES3BF012300030CFD_g, Traes_5BL_9010C082A, Traes_1AL_FC91B76B1, Traes_2BS_EA56FD7BC, Traes_1BS_3CCED7301, EPlTAEG00000004112, Traes_6DL_90AF91F23, Traes_1DL_94199742B, Traes_3B_CBED2F0C1, Traes_7DL_067B618A0, Traes_4AS_6C236D93D, Traes_6BL_DC2584EF5, Traes_2BS_9438EEBFC, EPlTAEG00000005801, Traes_2DL_36F970322, Traes_5DS_C25649D7D, Traes_5AS_B91777FA1, Traes_1BL_2952B6B96, TRAES3BF075100010CFD_g, Traes_2AL_0ADBF3D27, Traes_5BL_7D8CED1FF, Traes_7AS_5E5DB8DA4,
Traes_4AL_1B8226A1D, Traes_5BL_57ABE6426, Traes_5DL_236BEFACA, TRAES3BF087900020CFD_g, Traes_2DL_7AC031AD8, Traes_2BL_E322FD546, Traes_5BL_4FED4BFA9, Traes_2DL_9A21D7731, Traes_6AL_754FA397B, Traes_2AL_1E2705136, Traes_5DL_1B98A68E5, Traes_5BL_F0C37D1AE1, TRAES3BF040300050CFD_g, Traes_7AL_96CB5FD83, Traes_2BS_3F5D16C1B, Traes_3B_FACAC1A32, Traes_5BL_23101F4FA, Traes_7AL_7838263C4, Traes_2DL_6CEAC9153, Traes_6AL_1DF643F06, Traes_6DL_F97DA39AD, Traes_2BL_3CC5F7EA6, Traes_7DL_9F0AD190A, TRAES3BF111700080CFD_g, Traes_5DL_3B0E69498,
Traes_5AL_521868848, Traes_4AL_273FA87E7, Traes_5BL_E654B7341, TRAES3BF111500010CFD_g, Traes_2AL_236251E71, Traes_4BL_A48C29364, Traes_6BS_D285C4054, Traes_4DS_7030F64EA, Traes_4DS_251335DBE, EPlTAEG00000008677, Traes_4AL_AF3BE0639, Traes_7BS_1CBF2C876, Traes_3AL_A2AABF131, Traes_1AS_40F2CDFF4, EPlTAEG00000007364, Traes_2BL_08DD10A45, TRAES3BF077700020CFD_g, Traes_1BL_352C2D68D, Traes_6BS_594AA477A, Traes_2DS_82AF233B4, Traes_6AS_84E7FEDB3, Traes_6AL_4EDDD1A2D, Traes_6AL_5FFF73A6E, Traes_7DL_60DE124DB, TRAES3BF278100100CFD_g,
Traes_5BL_D7139B3B1, Traes_6BS_166B874C1, Traes_7DL_46A4DB1C5, Traes_5AS_78CA97493, Traes_5BL_447061E16, Traes_3AS_0821777A5, Traes_6AL_5621E20EA, TRAES3BF038400070CFD_g, TRAES3BF151400010CFD_TG, Traes_2BL_94182EB56, Traes_1DL_AF10DFC9A, EPlTAEG00000004279, TRAES3BF176500020CFD_g, TRAES3BF033000050CFD_g, Traes_2BS_1296C983D, Traes_6DL_15E5D260B, Traes_1AL_B68AA4C68, Traes_5BL_140061C7D, Traes_1BL_83E9467B6, TRAES3BF036000220CFD_g, Traes_2BL_CBFB7D720, Traes_2AS_94C8F4F04, Traes_1BL_F5C61E8A2, Traes_4AL_CC08ED5AD, Traes_6AL_60F314F47,
Traes_3AS_30D175BEB, Traes_3DS_70B2A193E, Traes_4DL_37A117E86, Traes_3DS_E61B9BA62, Traes_6AS_B9CE739FF1, Traes_6DL_993689270, Traes_5AS_F5534777D1, Traes_7BL_DF2AAE1DE, Traes_4DS_317846363, Traes_6BS_89A33174B, Traes_1BS_23F85A1B8, Traes_4BL_BFDE4B046, Traes_2AL_8BE661C0E, Traes_1BL_555D3DF55, Traes_1BL_776065CC4, Traes_4BS_2DE322007, Traes_1AS_84BD0B7BD, TRAES3BF082800200CFD_g, Traes_1BL_120E4A32E, Traes_4AL_045FB8710, Traes_1DL_D25CDC57D, Traes_4BS_6EC31E8D4, Traes_1BS_CE1804EB9, Traes_4AL_5C4D8798C, Traes_4DS_151FB4C44,
TRAES3BF075300010CFD_g, Traes_6DL_5F4133EF4, Traes_7DS_595098E50, Traes_5AL_C0A407A93, Traes_4AL_2F6A1ED61, Traes_7AS_961F1236B, Traes_6AL_93AC615D8, Traes_5BL_B2EFA5F4A, Traes_3B_9026A429E, Traes_2AS_5A8A369CB, Traes_4BL_7AF4C0292, Traes_7DS_AACE72A4B, Traes_4DL_FC43262F0, Traes_4BL_94A4E52E6, Traes_7BL_AEE3C83EC, Traes_2BS_EA91CEBFF, Traes_2BL_3B40ADBC3, Traes_7DL_BA8753E99, Traes_7DS_D05C22D58, Traes_4DS_A22E1D4E5, TRAES3BF057900100CFD_g, Traes_4BS_773A9E7B9, Traes_1AL_66D26C109, Traes_5AL_8A84844D9, Traes_5DL_39AEA46BF,
Traes_5BS_C78072A98, Traes_7DS_4C74C7016, Traes_6AL_616161AAB, Traes_3DL_DD5E4248E, EPlTAEG00000002559, Traes_4AL_9056DB0D1, EPlTAEG00000001250, Traes_4BS_3CA3948CC, Traes_2DL_2924C6399, Traes_4AS_16DC1E635, Traes_2BL_7F44259A3, Traes_7AS_F04C59041, Traes_7DS_FE8BC1125, TRAES3BF064300010CFD_g, Traes_4BS_E0FC47132, Traes_7AL_5BBAC2C7D, Traes_7BS_601EE7219, Traes_4AS_965BCB04D, Traes_2BS_1CFB331E9, Traes_4AS_38D82BF55, Traes_3DL_24732BFF8, Traes_5DS_369D74E05, Traes_1BL_FF75C5412, TRAES3BF106000030CFD_g, Traes_7AL_FEF311A79,
Traes_2BL_1395C82D5, Traes_2BS_6C8F31D65, Traes_5AL_EC6166E4C, Traes_5BS_CB4AE11A5, Traes_3DS_312B5AE1B, Traes_4BL_7D37E7483, Traes_1BL_CEC6E5B08, Traes_2DS_57FEA8C69, EPlTAEG00000002729, Traes_3DL_17064B8521, Traes_5BL_1AE458202, Traes_5BL_770B4351C, Traes_7AS_EE36B7828, Traes_5DL_131CA40DA, TRAES3BF009700040CFD_g, TRAES3BF039400050CFD_g, EPlTAEG00000004181, TRAES3BF151500010CFD_g, Traes_2AS_57126A6E5, Traes_3AL_E8A5CAA94, Traes_4AS_49FBFB97A, Traes_2BL_5425EF0F4, Traes_2DL_B05E0C6D41, Traes_4BS_539D761DB1, Traes_3B_77C6EE076,
Traes_2AS_88D6A69DD, Traes_7BL_0D3B2A96A, Traes_2BS_68CA27524, Traes_3AS_3EEB9370D, Traes_5DL_DCEBA56C0, Traes_6AL_B1BBBE216, Traes_1AL_82BC561B6, Traes_7DS_6DFA5B7F2, Traes_2BS_03EACFC0E, Traes_2DS_EA6FD3E36, Traes_1BS_BF71914E7, Traes_4DL_7EDAAB6BC, Traes_5AL_331CE753D, TRAES3BF171500030CFD_g, Traes_4DS_8102D96DE1, Traes_6AS_A18D58F43, Traes_5BL_BBF7FDD73, EPlTAEG00000000161, Traes_1DL_03FCF0D83, Traes_2BS_AA6D8150A, Traes_1AL_86EFC2804, Traes_6DL_74673564D, Traes_6AL_EEA5F4238, Traes_5BS_60ECA0F23, Traes_6BS_53FFA3D5B,
Traes_6DL_BFF2173C8, Traes_2DS_36F3DFA59, Traes_4BS_F7758B920, TRAES3BF080300020CFD_g, Traes_7AL_9224302A9, Traes_2BL_FB0E92C6D, Traes_5DL_E46E40278, EPlTAEG00000008856, Traes_3AS_F35A01B78, Traes_1BL_2FFFB39B7, Traes_2DS_3ED3F7AC2, Traes_5DL_F89ECCA1B, Traes_5BL_7652B6AF8, Traes_5DL_45488AE5E, Traes_5BS_E635B0A281, Traes_4AL_042609EF0, Traes_1AL_979039A13, Traes_2DL_4B485A24E, Traes_7DL_367AFF15F, Traes_7DS_F9B90357A, TRAES3BF268900090CFD_g, Traes_4BS_23455E24F, Traes_6BL_D672CC6CE, Traes_4DS_43D9860BB, Traes_5AL_C9159E011,
Traes_4BS_EBB9610BB, Traes_4DL_0931069C2, Traes_4BS_BBEF528AD, Traes_1DS_46885331E, Traes_7DS_B287BBBD9, Traes_3B_9671AA35F, Traes_3AL_238C46A6F, Traes_4BL_B7855C71D, Traes_2BL_F9D8E39E4, EPlTAEG00000008083, Traes_5BL_B94B6FD53, TRAES3BF064900020CFD_g, Traes_7DL_858406AD4, Traes_3B_AC0144919, Traes_1DL_DB75BFD8A, Traes_1BS_769E35380, Traes_2BL_C5A6B3291, Traes_6DS_92E3C3B7E, Traes_5BS_D8E13BD7B, Traes_2DS_96B438D92, TRAES3BF068500030CFD_g, TRAES3BF035900170CFD_g, Traes_6DL_DF4C76175, Traes_5BS_7DDBE5B89, Traes_4BS_B5519C4BF,
Traes_1BL_137EA1D05, TRAES3BF138500010CFD_g, TRAES3BF116200450CFD_g, Traes_2AL_CF07AD4C3, Traes_4AS_0FF98225C, Traes_6DL_94E418822, Traes_4AL_F1DC044FA, Traes_5DL_D5836CCE6, EPlTAEG00000004542, Traes_4AS_F5F7D2A8D, Traes_7DL_9834C4532, Traes_5DL_C3AE031ED, Traes_1AL_B69A83E66, Traes_7AL_D0C817957, TRAES3BF020200160CFD_g, Traes_2BL_1A9F38CE7, Traes_1BS_77C76D341, Traes_1DS_7F5943333, Traes_6AS_ABECDDF1D, Traes_7DL_1802ADCFA, Traes_5DS_D6BA513B4, Traes_2BL_7FA223B2B, Traes_2AL_C3E7F1648, TRAES3BF058900110CFD_g, Traes_2DS_856751083,
Traes_1DS_8A0836BFF, Traes_6DS_364056674, Traes_2AL_A1D5C3D71, Traes_7DS_EB0FB6E6F, TRAES3BF018200050CFD_g, TRAES3BF118100020CFD_g, Traes_3AS_212BB31F9, TRAES3BF003500010CFD_g, EPlTAEG00000005887, Traes_2BL_921BF570C, Traes_1BL_1AFCFB050, Traes_6DL_CA2B573F4, TRAES3BF075900020CFD_g, Traes_1DL_7F4438BF5, Traes_5AL_1AF8FD33F, Traes_1DL_37FA0E4BC, Traes_7DS_80CF92C2D, Traes_5DL_89063F4B2, Traes_1BS_CE58290DD, Traes_1DL_DCF692451, Traes_7DS_3B08482C9, Traes_1BS_652FB4531, Traes_7DS_C316A2F47, TRAES3BF081300070CFD_g, TRAES3BF018000010CFD_g,
Traes_5BL_3A928BA70, EPlTAEG00000001195, Traes_5DS_BEC4270EB, Traes_6DS_EEB8BBB6B, TRAES3BF025000010CFD_TG, Traes_1AS_B26B7D59F, Traes_1BS_F0F83F6BE, Traes_4AL_F6C9E9487, Traes_1AL_C21696173, Traes_2BS_D9A0F1157, Traes_5DS_711714943, TRAES3BF270400010CFD_g, Traes_4DS_6AB5F1216, TRAES3BF140400010CFD_g, Traes_6DL_94DCF0B70, Traes_1AL_C672E0844, Traes_6DL_EEB8BBB6B, Traes_6AL_FC025F73D, Traes_1BL_7811216CE, Traes_7BS_7A59106A7, TRAES3BF069700050CFD_g, TRAES3BF098800040CFD_g, Traes_6DL_060A32386, Traes_4BS_357C0D12B, Traes_2AL_2E608C14B,
Traes_6AL_B272C86BE, Traes_1BS_6FE6E86C3, Traes_3AL_67D92FE8F, Traes_3DL_00A6222A6, Traes_1DS_45ECE262E, Traes_6BS_5789476CB, Traes_6AL_76FD43B75, Traes_6DS_631530355, Traes_2AL_6DD8C60DB, Traes_4DS_BEC810C3D, Traes_1AL_53F1FB768, Traes_1DS_B4840B357, Traes_4AS_C09276564, Traes_3DS_D79D35637, Traes_5BS_DB59E1AE8, Traes_5BS_C38D45CA4, Traes_1AL_EB5141D4C, Traes_6AL_4666D9237, Traes_2BL_A38108EC0, Traes_3AS_7D4114DDC, Traes_1BL_8B073873F, TRAES3BF275200010CFD_g, Traes_6BS_5DFA1C941, Traes_4AS_CB3F89616, TRAES3BF090000020CFD_g,
Traes_4DL_EF6739023, Traes_3B_4477AA6A4, Traes_6AL_174253A75, Traes_6DL_D40256437, Traes_6DS_4DB6B70AD, Traes_5DL_51E9FC7F9, TRAES3BF007600060CFD_g, Traes_5BL_A4A9EDA2E, Traes_2BL_B60C8C0F6, Traes_6AL_2983D4EB6, Traes_1AS_3AD8CE48D, Traes_6DL_685F2DA99, Traes_4AL_C5D0CF406, Traes_5BL_014EC616D, Traes_2DS_9CAAFC49D, Traes_6BS_B59D85BB7, Traes_1DL_8D89E0813, Traes_7AS_87F396D76, TRAES3BF000600040CFD_g, TRAES3BF113200080CFD_g, Traes_5DL_309BCE305, Traes_5DL_934AD0677, EPlTAEG00000006879, Traes_4BL_E7D3CCD49, Traes_2AL_32F31ABD8,
Traes_1AL_9FF8D3F8A, Traes_4AL_BFD24A892, Traes_5BL_89A26F459, Traes_4DL_3CD6AB0D3, Traes_4DS_DDB81A1EF, Traes_5BS_1BB5695D4, Traes_2AL_B4F8BF9CD, Traes_4AS_5A0162DFE, Traes_3DL_AAEF31BEC, Traes_5BL_E80A6CA25, Traes_6AL_A27064D17, Traes_6AL_2B1E9CA23, TRAES3BF035200210CFD_g, TRAES3BF008500150CFD_g, Traes_5AS_BAAE16161, Traes_5BL_0FF27859F, Traes_5DL_17A1AF8CC, Traes_1BS_150B8BF86, Traes_7DL_08A87580D, Traes_1AL_54F531A7F, TRAES3BF020300030CFD_g, Traes_5DS_E8F14622D, Traes_6DS_6E6C08922, Traes_4AL_13B109445, Traes_7DL_6D797FC981,
Traes_7DS_174F64D6D, Traes_5DL_D2F75A952, Traes_2DL_A7A0559B51, Traes_2BL_B83678E52, Traes_5DL_46C632C69, Traes_5DL_F17F78F73, Traes_1BL_DB8B42F00, Traes_3AS_F65BE266E, Traes_2BL_B472DE767, Traes_5AL_26DF5A2AA, Traes_5BS_50254EC7B, Traes_7BL_5CF0667F3, Traes_2BL_8E1624E11, Traes_3DL_136BB16CF, Traes_1BS_1EEE57162, EPlTAEG00000001911, Traes_2AL_D8CEA64A5, Traes_5BL_EF16AA40B, Traes_4AL_F128164BB, Traes_2DL_C1F0700CA, TRAES3BF060500160CFD_g, Traes_2BL_84502668E, Traes_4DL_7CD41060B, Traes_5DL_5B423AA28, Traes_7BS_CDEE0EB7C,
Traes_5AL_BAEFEBC90, Traes_2DL_1C3819DB2, Traes_5DS_EAB7B205B, Traes_4DS_8B2168C85, Traes_4AL_03689A52A, Traes_2DS_5FDC2F709, Traes_4BS_9D72D851C, Traes_5BL_57554704B, Traes_3AS_B162D30DE, Traes_4AL_B555AD04F, Traes_4DL_ED91FC50B, Traes_2DS_508DEDCC5, Traes_6BL_8DD22020B1, Traes_6AL_808936F9E, Traes_6DS_BE8B5E56D, Traes_4DS_CB84FE42B, Traes_6AS_2CE67423B, EPlTAEG00000003346, Traes_1AL_5F5A87122, Traes_2AS_520092B9F, EPlTAEG00000007287, Traes_1BL_A2968F649, Traes_2AL_65B300237, Traes_5BL_804A76F11, Traes_3DS_FBB9AD176,
Traes_1AL_463FEC0FC, Traes_2DL_8DC335117, Traes_6AS_86A19683C, TRAES3BF091400180CFD_g, Traes_3AL_9BB1C1A3B, EPlTAEG00000001216, Traes_5AS_4BCA19EEB, Traes_7DL_F08C3716A, Traes_2BL_9026A429E, Traes_4DL_C84A625661, Traes_5DL_045743720, Traes_7AL_E977998C3, Traes_2BL_A7C683674, Traes_2AL_6975F3C72, Traes_1DS_A5C76A64A, Traes_5DL_7BED2AD04, Traes_6BS_6F8B79003, Traes_6BL_03CE8DD73, Traes_5AL_BE29762BC, Traes_2AL_A1336D5A5, Traes_2BS_05B2DBD4A, Traes_2BL_B0D2559B2, Traes_2AL_CB96D1CB1, Traes_3AS_DF4C76175, Traes_3AL_091FC41A4,
Traes_2DL_9F77931CE, Traes_7BS_467A38C59, Traes_2BL_EDCA7BB08, TRAES3BF042100150CFD_g, Traes_5DL_C30C3BC16, Traes_5AS_EEB8BBB6B, Traes_7AS_4E245584B, Traes_1AL_57C78003A, Traes_4BS_0EFF3C2EA, Traes_4DS_676CACEAC, Traes_4BS_37569EA13, Traes_4AS_D759ED55D, TRAES3BF099900120CFD_g, EPlTAEG00000010024, Traes_5BL_68E4E88D4, EPlTAEG00000004385, Traes_1AS_2FAA0ACCE, Traes_1DS_4BB707532, Traes_1BL_CF019A219, Traes_5BL_4AD227889, Traes_7AS_E13038BA8, Traes_2BL_1C4779B4D, Traes_6DL_B674F0C0A, Traes_4AS_830B8DBAF, Traes_7BS_343947775,
EPlTAEG00000007148, Traes_4BS_246DF1F56, TRAES3BF105700010CFD_g, Traes_5AS_D0075B3DA, Traes_5BL_A0E614B00, Traes_2AL_0189B6EE1, Traes_7DS_F4D10620C, Traes_4BS_DBD0417B2, Traes_1BS_B12027C1D, Traes_1AL_491DE5C2C, Traes_3AL_8EF6D8BB1, Traes_4BS_1801EEDFC, Traes_2DS_094068BB0, TRAES3BF099800030CFD_g, TRAES3BF133900020CFD_g, Traes_7BS_BBAAFD6EB, Traes_5DL_5F223C713, TRAES3BF217300010CFD_g, Traes_6BS_FA67BEA41, Traes_1BL_7925F6427, Traes_1DL_56E8B5A7C, Traes_7AL_94488B0FD, Traes_2BL_A94143EB8, TRAES3BF028600010CFD_g, Traes_2AL_A3F599522,
Traes_5AS_FA425CC52, EPlTAEG00000001017, TRAES3BF000600030CFD_g, Traes_6DL_B2FDEF7B8, Traes_6DL_8DE72EF59, Traes_5BL_9C24BFD66, Traes_3AL_11BE10F4B, Traes_4DL_D3BD8A6BC, Traes_5BL_3AEFB28A5, Traes_2BS_263869C54, Traes_4AL_950BBBFA8, Traes_7DL_BAB6680DD, Traes_6DL_C9F2D17A5, Traes_5DL_9D4164773, Traes_7DS_89324DD64, Traes_7AS_AC1EE309F, Traes_4DL_A2012EA68, Traes_6AS_E9BB4034A, Traes_2DL_475361549, Traes_3DL_D8FFA5D88, Traes_5BL_42BEB52D1, Traes_2AS_C205A90BA, Traes_1AL_91AA77622, Traes_4BS_6253482BD, Traes_4AL_5BA6F70F8,
Traes_2AL_6DA3F1C3C, Traes_4AL_A06C77AF6, Traes_5DL_C6BEFFD18, Traes_7BL_162F84907, Traes_2AL_9D1520CB8, Traes_1DS_82D0EC12B, Traes_4BL_DA1F08EC1, Traes_2BS_AF98B1454, Traes_3AS_CC6CD4CCD, EPlTAEG00000006585, Traes_4AL_4B9D56131, Traes_7BL_07C4E8081, TRAES3BF276800010CFD_g, Traes_7DL_8AE9DEFCD, Traes_4BS_DC076554D, Traes_5BL_5D4B8010C, Traes_5DL_0E369E1FC, Traes_2AL_05ECC440C, Traes_7DL_03D001446, Traes_5BL_EF8F0080B, Traes_4AL_F6BB3D877, TRAES3BF115000070CFD_g, Traes_4AL_A3B15DD72, Traes_2DS_7A7CEA0F6, TRAES3BF142600030CFD_g,
Traes_7DL_6BB8AD350, Traes_4BS_7C5DDB3F8, Traes_2AL_155A9064C, Traes_5DS_92A769DA3, Traes_1DS_FAE249779, Traes_7DL_0D3CC900F, Traes_5BL_E0E94A9A9, TRAES3BF021900040CFD_g, Traes_4BS_5AC244927, Traes_1DL_7FD4EA081, Traes_2DS_91477C666, Traes_1AS_67D323F9F, Traes_1BL_4D92EE687, Traes_2BL_A8D784459, TRAES3BF071200060CFD_g, Traes_6DL_B25D01F8D, Traes_1AL_F195D78FB, Traes_4DL_34826BB32, Traes_2BL_BE5A3DB2F, TRAES3BF279000020CFD_g, Traes_6AS_46D5BC324, EPlTAEG00000003210, TRAES3BF011200010CFD_g, Traes_1DL_15F87D3BD, Traes_1DS_406A54E1C,
Traes_2DL_4F9F8F1F0, Traes_4AS_931E1170D, Traes_4BL_D31CA9AC6, Traes_3B_2B45A100D, Traes_1BL_6F6698F01, Traes_2DL_94F3DAAE6, EPlTAEG00000005009, Traes_2BL_B347A3B82, Traes_5BL_4F3C71410, Traes_1DL_F58D05574, Traes_7DL_AD6EAD1A61, EPlTAEG00000001368, Traes_5DL_5AA03E65E, EPlTAEG00000005984, Traes_3AL_0EBF45621, Traes_1AL_CF6B4931E, Traes_4DL_018609759, EPlTAEG00000005600, Traes_5BL_46573BE8B, Traes_1BS_D8AED68B0, Traes_1BL_0B5CE5D08, Traes_7DS_A6A3547F2, EPlTAEG00000009738, Traes_1BS_3D04F8758, TRAES3BF090300140CFD_g,
Traes_1BS_85E907491, TRAES3BF068500060CFD_g, Traes_2DL_8F3A7977E, Traes_6AS_29D99BF7C, TRAES3BF279000070CFD_g, Traes_3DS_BC5717697, Traes_4DS_897D0A9DB, Traes_2DS_D0816D90C, Traes_7AL_E117E4F88, Traes_1AL_0BE456AC0, Traes_7DL_8F36D5846, Traes_2AS_F5534777D1, Traes_1DS_D1F453705, Traes_3DS_3C35161A3, Traes_5BS_5B25D0BEB, Traes_5DL_341019561, Traes_4AS_A78282154, Traes_4DL_EDBA5F883, Traes_6DL_798ECBDE2, TRAES3BF093600180CFD_g, Traes_5BL_3EBE036D8, Traes_1AS_CCE6BC20C, Traes_5DL_B5491B1D9, Traes_5BS_8BB7F57ED, EPlTAEG00000000549,
TRAES3BF279000040CFD_g, Traes_5BL_8B491EFF2, Traes_1AL_E12BF1698, Traes_6DS_C2282AFF4, Traes_6AL_DE25A175F, Traes_6AS_C2A0304A2, Traes_5BL_95741B6E9, Traes_5BS_7FC36D34B, Traes_4DL_D0D33BCA3, EPlTAEG00000002856, Traes_2DS_4D393CDD0, Traes_6BS_60296C238, Traes_7AL_5AD2BD98D, Traes_1AS_FA450ADA7, Traes_6AL_5B4E3D226, TRAES3BF076700010CFD_g, Traes_2AS_48652E438, Traes_4AL_8D16CB1C7, TRAES3BF077200040CFD_g, Traes_2BL_216D038AC, Traes_3AS_E65A0B0EF, Traes_6AL_18EFECE1A, Traes_6DL_991931CF9, Traes_4DL_B038AA14B, Traes_5BL_557E7700B,
Traes_7AL_F3DE370E2, Traes_7BS_6EBE7C904, Traes_5BL_D73B30487, TRAES3BF279000010CFD_g, Traes_4DL_170090746, Traes_2AL_DB64E18A1, Traes_6DS_43F7E29BC, Traes_1DL_447A9E446, Traes_3AL_EB3F4811F, TRAES3BF079900100CFD_g, Traes_2BS_60C4FB04E, Traes_1AL_3CBBB729F1, Traes_4AL_4A1A719C8, Traes_4DS_F3750ABFD, Traes_2BS_316E744ED, Traes_6BL_A22EF1825, Traes_4AL_2C1777AE2, Traes_1BS_37301509F, TRAES3BF014200030CFD_g, TRAES3BF034800070CFD_g, Traes_5DL_45969D3FD, Traes_7BS_BDFACE12B, Traes_2BL_1C6F53F3D, Traes_2BL_BB3403BA5, Traes_6BS_AC208C8AA,
Traes_5BS_AE9A54888, TRAES3BF087700010CFD_g, Traes_6DS_5D692576D, Traes_6AS_0A910ECF7, Traes_5BS_ADA76CE6E, Traes_5DL_AF68D1E45, Traes_4DS_1360C9100, EPlTAEG00000006356, Traes_6BL_4AECACB3F, Traes_3AS_F0DA553C2, Traes_5BL_BAEA21F06, Traes_2AL_6C270714E1, Traes_1DS_AEA3EFCDB, Traes_2DS_A92C008F1, TRAES3BF028900030CFD_g, Traes_3DS_561941A6E, Traes_5BL_0F103F0B5, Traes_4BS_E789C70CC, Traes_3DS_7BE458A8F, Traes_5DL_81A859497, Traes_4BL_C509F7002, Traes_6BL_887005D55, Traes_4BL_BB500A981, Traes_6DL_25C0F3FA3, Traes_6AS_06B298DCD,
Traes_6AS_16258575A, Traes_7AL_E94CB88E0, Traes_4AS_B1C8CC7AD, Traes_4AL_BBCC88533, EPlTAEG00000000574, TRAES3BF007300070CFD_TG, Traes_4AL_BC54910D5, EPlTAEG00000008630, Traes_1AL_EE24C4B81, TRAES3BF012200030CFD_g, Traes_6AS_CD1841D05, Traes_1BS_630C755A0, Traes_2BL_8339D35AC, Traes_5BS_4D9778250, Traes_7DS_91CCCF6DB, Traes_2AL_311B57CA4, Traes_2DL_3ACB7FA97, Traes_5DL_A8BAD0EE1, Traes_2DL_8E6F2EB561, Traes_4BL_EEB8BBB6B, Traes_7BL_7326D22A6, Traes_7AL_0D6795125, Traes_2BS_8DCAE9C0A, Traes_7DS_022563CD0, Traes_2AS_9A59C9CF2,
Traes_6AL_E91F0B8F5, EPlTAEG00000010080, Traes_7DS_23D6C6EAB, Traes_1DL_3C9E2C9B6, Traes_7DS_967C54D2A, Traes_4AS_FCA9052CB, Traes_2DS_8E8C066DF, Traes_1AL_2C64052F0, Traes_6AL_362B70E63, Traes_4DS_5ED986632, Traes_2DS_B9598F544, Traes_6BS_A462CA491, Traes_6AS_F08087F7F, Traes_1BL_434A51D9D, Traes_2DL_4ECC7B8B2, Traes_3DL_A8CB5C4A9, Traes_4DL_326FB9571, EPlTAEG00000007341, Traes_6DS_A8909D8E0, Traes_5BS_ED54C58C5, Traes_2AL_8B63EB76C, Traes_7BL_B553952F5, Traes_6AS_6EF7B8338, Traes_4AL_39C161D66, Traes_7DL_1D232C2D7,
Traes_1AL_F9916E98B, Traes_6DL_F5C1697EC, Traes_4AS_FBBB407B9, Traes_2AS_6752A8168, EPlTAEG00000006480, EPlTAEG00000006114, Traes_2AL_F5BD61A44, Traes_5BL_808FF9377, TRAES3BF177400020CFD_g, Traes_3DL_E441F14E3, Traes_1BL_EE81995CA, TRAES3BF176600020CFD_TG, EPlTAEG00000003355, Traes_6BL_017B6A7F1, Traes_2DL_8E6F2EB56, Traes_2AS_7FC5C7383, Traes_7DS_A59C9FED1, TRAES3BF161200030CFD_g, Traes_5AL_10F6D3D4C, Traes_7AL_1A107CA07, Traes_4AS_F128173A9, Traes_2AL_D74866165, Traes_4BL_C685736BB, Traes_1AS_0891158A7, Traes_5AL_481F73E59,
Traes_5AS_BD073D445, Traes_5BS_B626C522B, EPlTAEG00000001180, Traes_2DS_817FB30A1, Traes_5DL_53FB7968A, Traes_3DS_051098EFB, TRAES3BF107100010CFD_g, TRAES3BF113300080CFD_g, Traes_1AS_9026A429E, Traes_5DL_26C867084, Traes_3AL_62EACAE2A, Traes_1AL_46E9FFE1F, Traes_4DL_01E02A089, Traes_5BS_9DF49D4F4, TRAES3BF078700180CFD_g, Traes_4AS_2645789F1, Traes_2AL_03DFF2CCB, EPlTAEG00000004467, Traes_2BL_794F8A7AF, Traes_1DS_71F97A9CF, TRAES3BF077900030CFD_g, Traes_7BL_089B1D980, Traes_7DL_C351A98B2, Traes_7DS_2452C1E32, EPlTAEG00000000652,
Traes_2AL_F5F5FD82C, Traes_2BL_CD57A1210, Traes_6BS_9B5E0D636, Traes_7AL_9E45828B0, Traes_2BL_FD6FA4C54, Traes_4DS_9F0BEB849, TRAES3BF063400110CFD_g, EPlTAEG00000004131, Traes_5BS_409B24307, EPlTAEG00000007144, EPlTAEG00000002092, Traes_2AS_620B821281, Traes_1DL_4A7E40363, Traes_5BL_928131264, Traes_5DL_03B12E6F4, Traes_6BL_839D58622, Traes_3B_592CE6F7F, Traes_4BS_D85821131, Traes_4DL_4C51D2B9F, Traes_4BS_57F165BB1, Traes_1AL_539801B8A, Traes_2AL_DB34A43DD, Traes_4AS_7DFD53EC8, Traes_1BS_E9A9CB13C, Traes_2BS_D21D35E1B,
Traes_2AL_FD35E6750, Traes_4DL_826C61525, Traes_4AS_01FF56834, Traes_5DL_87323143E, Traes_7BL_9145F70B2, EPlTAEG00000003204, Traes_6AS_CD1E32F40, Traes_1DS_094F47A09, Traes_6BL_20CA191B4, Traes_6DL_6F3EA8EF0, Traes_5DL_DEAE3B117, Traes_2BS_6C75DDFE1, EPlTAEG00000004077, Traes_1AL_312E8FA19, EPlTAEG00000003061, Traes_1BL_BE5D040D3, Traes_4BS_4682CEE151, Traes_4AL_4437AE84A, Traes_2AL_2B3098CB6, Traes_6AS_7B009E0EB, Traes_7BL_263AE27EC, Traes_2DS_1626F8F14, Traes_6AL_B4EE3CABB, Traes_7BS_EAE730C3D, TRAES3BF105300110CFD_g,
Traes_2AL_4FD8D640F, Traes_4AS_29B90F2D2, Traes_7DS_531E8B042, Traes_2BS_F172A4661, Traes_2BS_86E55DCC8, Traes_4AS_E2E0BF011, TRAES3BF082600020CFD_g, Traes_7AL_FEC46E9BC, Traes_1BS_48138E80F, TRAES3BF010700070CFD_g, Traes_2DS_310CE3417, Traes_7BL_A7120C76A, Traes_2BS_2ECE9A912, TRAES3BF270500060CFD_g, Traes_2AL_CC6187204, Traes_5DL_E032CD9A2, Traes_7DS_B82B9C04E, Traes_5BL_D4B7D4399, TRAES3BF000900030CFD_g, Traes_7AS_7C9049D8B, Traes_5DL_EF1C26105, TRAES3BF064700030CFD_g, Traes_5DS_74064BA16, Traes_2DL_61C443C56, TRAES3BF027700090CFD_g,
Traes_2DL_4C09EC734, Traes_5DS_475C5EE7F, Traes_4BL_6A7577791, Traes_4BS_AF7E1097C, Traes_2DL_37980130B, Traes_1AL_A8C52986E, TRAES3BF050200030CFD_g, Traes_5DS_D8B7D2198, Traes_2BL_1D9C7AF0B, Traes_5BL_3D3992D1F, Traes_1DL_86856070A, Traes_4AS_880EB5A99, TRAES3BF010400140CFD_g, Traes_5BS_3434AA1E9, Traes_4AL_C3FEE3FC8, Traes_1DL_E9432F054, Traes_6BS_8F1EC63B9, TRAES3BF061100140CFD_g, Traes_2AL_E2F8D46CE, Traes_4BS_C94D97F08, Traes_4DS_7A016C2E4, Traes_2DS_9B97A4531, Traes_2DS_BA45672D6, TRAES3BF071900010CFD_g, Traes_6DS_43372C0A6,
Traes_6BL_8D97B2C33, Traes_7DL_EB66E1323, Traes_6BL_24443EF21, Traes_1BS_F84B94DC8, TRAES3BF054400190CFD_g, Traes_7AS_C9389826E, Traes_3AS_AA24D4461, Traes_5BL_802DCCCC5, Traes_4AS_1A68F2C29, TRAES3BF026400020CFD_g, Traes_5AL_DF4C76175, Traes_5DS_DF4C76175, Traes_6BL_BF368C772, Traes_1AL_71A1E1D74, Traes_6BS_AA30AA645, Traes_2BL_58A855C7B, Traes_5BL_B8DA1E400, Traes_6AL_A49A6DF9A, Traes_1DS_BB8508CC6, Traes_2BS_28B8447B8, Traes_2BS_014908F53, Traes_4AS_8E7D137781, Traes_5DL_F19368496, Traes_7DL_BFD3AB7EA, Traes_7BS_3740E6D9E,
TRAES3BF110300150CFD_g, Traes_5DS_009991B35, Traes_5AL_56095D699, Traes_6DS_AFAE5B1B6, EPlTAEG00000008174, Traes_6AL_846840F02, Traes_3DL_17064B852, Traes_6DL_AC060BD8E, EPlTAEG00000004949, Traes_6DL_368664EA1, Traes_4AS_1F3163292, Traes_4DL_FB9159F30, TRAES3BF038400040CFD_g, Traes_2BS_CBB6C2F00, Traes_5DL_663A3480D, Traes_2AS_60D74A465, Traes_7DS_C8B29D1D2, Traes_5BL_59E732F7F, Traes_3AL_C49AB49DA, TRAES3BF058700040CFD_g, Traes_7AS_C4FDA6A2B, TRAES3BF090100110CFD_g, Traes_7AL_7FFADE56C, Traes_5AL_D5799A17A, Traes_5BL_7CC1CFAC3,
Traes_1AL_22D4D9883, Traes_4AS_53905F273, Traes_2BL_AAE4048B6, EPlTAEG00000003659, Traes_4BS_CA5BAEA4C, EPlTAEG00000001041, Traes_4AS_BD60678B0, Traes_1AL_4F32E27EA, Traes_2AL_F46CE5B09, Traes_6AL_CA2AA1B8C, Traes_2AL_C8CBB1EA4, Traes_7AS_4C254E892, Traes_7DL_F59C3F4D2, Traes_1BS_D3FD8CC9D, Traes_6AS_2B94135CD, Traes_2AL_63BE91CB7, Traes_5DL_13FCF1AA0, Traes_1DS_570DD8F4C, EPlTAEG00000005408, EPlTAEG00000004959, Traes_5AL_4BF22D465, EPlTAEG00000009433, Traes_3DS_2D4710D75, Traes_7BL_5D7135D39, Traes_6DL_6BEE08BFB,
Traes_1AS_A4687B896, Traes_4BS_FF50CDF64, EPlTAEG00000007825, Traes_2BL_F130ED628, Traes_7AS_D1F07CD6B, Traes_1AL_F7D2C31DB, Traes_5BL_56952D562, Traes_6AL_708A5332C, Traes_3AS_351FF9F61, Traes_1BS_06F3A2D5D, Traes_5AL_0A8BFEEB3, Traes_2BL_457AF8E5B, Traes_6AS_5FBDA08D71, Traes_6AL_C640DBC9E, Traes_6DL_C9FEB9A0D, Traes_1DL_A890AB24C, Traes_7BL_AF3A8F717, Traes_4DS_8C9BC2BFA, Traes_5BS_F51F454B1, Traes_6AL_9F1580D39, Traes_4BS_EF1BF0757, Traes_2DL_C589F34EC, Traes_7BS_08603B02C, Traes_4AS_757B59E3D, Traes_1BL_64564A6D8,
Traes_2BS_57256616B, Traes_6BS_C4EF90366, Traes_6DL_A4B815B65, TRAES3BF066100070CFD_g, Traes_3AS_2572C1790, Traes_5BL_D02D9F87D, EPlTAEG00000006298, TRAES3BF060000120CFD_g, Traes_2DL_22785C481, Traes_6DL_2EC6B5AB9, Traes_2AS_534751FCA, Traes_3DL_1D3995356, Traes_1AL_EF612EAAC, Traes_2AL_EA60A06AC, Traes_5DL_A1EC85C30, Traes_5BL_206958BA81, Traes_1DL_F33808179, Traes_1BS_EEB8BBB6B, Traes_5BL_B3E5A2386, Traes_5DL_121731DD5, Traes_5BL_28C2A20D8, Traes_2BS_E07A2637A, Traes_6BS_86E72D049, Traes_3DS_67795E357, Traes_7BS_A4A08405B,
Traes_5DL_BA4FE0FDA, Traes_7BS_F44A273F8, TRAES3BF274200030CFD_g, Traes_4BS_586BB4FEC, TRAES3BF002300060CFD_g, Traes_1AS_8749E47E3, Traes_1BS_9AA318EC6, Traes_1DL_F271B8B02, Traes_2BS_DAF63D40E, Traes_7BL_E7E9AC806, TRAES3BF058100210CFD_g, EPlTAEG00000007106, Traes_2BL_2235B36E0, Traes_2DS_F753405AE, TRAES3BF110000010CFD_g, Traes_5DS_44F9293BB, TRAES3BF114600020CFD_g, Traes_5DL_029F13A75, TRAES3BF099400020CFD_g, Traes_1DL_6C93DDE7D, Traes_7BL_E06D2A606, Traes_5DL_DA19E2C89, Traes_5DS_2B00024EF, Traes_4AL_40E835A94, TRAES3BF035300090CFD_g,
Traes_6BL_2B657E69D, Traes_7AL_D899C2E0A, TRAES3BF031900020CFD_g, Traes_4DS_7175DCB1E, Traes_4DL_5B7C0F2FC, Traes_5BL_F770B58BC, Traes_5BL_1D785AE21, Traes_7AL_D94EE789C, Traes_1BL_8AF6A21DD, Traes_4DS_A6EB74E35, Traes_7AL_73FE321EC, Traes_2AL_1E57D2592, Traes_5DL_722FB1E5C1, TRAES3BF013000110CFD_g, Traes_7DS_80059151A, Traes_6AL_DEDD8CDA6, Traes_3AL_3D57C3D4A, EPlTAEG00000006605, Traes_6AS_92A2D8C9D, Traes_2BL_6E8764762, Traes_2DS_F37B7AEBE, Traes_7AS_4EC7D579E, TRAES3BF026900020CFD_g, Traes_6BS_93BD2E0D0, Traes_2DS_5DF921ABB,
Traes_2BL_4E88E0F26, EPlTAEG00000002425, Traes_3DL_1EE7BCE26, Traes_4BL_04956D80D, Traes_7BS_3C649CF2D, Traes_4BL_B8FFB0854, EPlTAEG00000005884, Traes_3DL_135DC9007, Traes_5DL_0B101612E, Traes_6AS_3ECEA185C, Traes_3B_84AB2FB8F, Traes_4DL_2C636B5DB, Traes_2BS_83728128C, Traes_4DS_E6CC2F742, Traes_2BL_1025CE246, Traes_3DS_B1BEC16FE, Traes_7BS_42F8A57EA, Traes_4AL_DDA45F0401, Traes_1BL_83161EB68, Traes_5DL_5F97D4DAB, Traes_7BS_70611D48F, EPlTAEG00000008769, Traes_6AS_83E961A10, Traes_6DL_AED30EAE0, Traes_2BL_80C552D51

Regulon: Traes_4AL_A02408BC8 targets
